MapMan bin: Protein biosynthesis > organelle machinery > plastidial ribosome > large ribosomal subunit proteome > component psPSRP6
Species: Trifolium pratense
Database: MapMan bin assignment (PLAZA 5.0)
Identifier: 17.7.2.1.33
Parent bin: Protein biosynthesis > organelle machinery > plastidial ribosome > large ribosomal subunit proteome

Genes assigned to this bin (1):
- TPR.G12407
